Norepinephrine B2-Adrenergic Artery Dilation Action Pathway (SMP0126573, PW128174)

Organism: Homo sapiens
Category: Metabolite Pathway / Drug Action

Reactions among these elements
1. Guanosine triphosphate => Guanosine diphosphate; enzyme: Guanine nucleotide-binding protein alpha-beta-gamma (GNAS, GNGT1, GNB1)

Proteins
Myosin light chain kinase, smooth muscle (MYLK, Q15746); Adenylate cyclase type 9 (ADCY9, O60503); cAMP-dependent protein kinase type I-alpha regulatory subunit (PRKAR1A, P10644); cAMP-dependent protein kinase type II-alpha regulatory subunit (PRKAR2A, P13861); Protein kinase C alpha type (PRKCA, P17252); Beta-2 adrenergic receptor (ADRB2, P07550); Myosin light chain 3 (MYL3, P08590); Inositol 1,4,5-trisphosphate receptor type 1 (ITPR1, Q14643); Voltage-dependent L-type calcium channel subunit beta-1 (CACNB1, Q02641); Voltage-dependent L-type calcium channel subunit alpha-1C (CACNA1C, Q13936); Intermediate conductance calcium-activated potassium channel protein 4 (KCNN4, O15554); Calmodulin-1 (CALM1, P0DP23); Guanine nucleotide-binding protein G(I)/G(S)/G(T) subunit beta-1 (GNB1, P62873); Guanine nucleotide-binding protein G(I)/G(S)/G(O) subunit gamma-12 (GNG12, Q9UBI6); Voltage-dependent calcium channel subunit alpha-2/delta-1 (CACNA2D1, P54289); Phospholipase; Kinase

Genes in the diagram
PPP1CB, PLCB1, GNAS

Compounds and other labels in the diagram
Calcium; diacylglycerol; Guanosine diphosphate; Guanosine triphosphate; Guanosine triphosphate adenosine; Inhibition; Inositol 1,4,5-trisphosphate; Magnesium; Manganese; Norepinephrine; Phosphate; Phosphatidylinositol 4,5-bisphosphate; Potassium; Protein; Triphosphate

Summary
Norepinephrine is a sympathomimetic used in the control of blood pressure during various hypotensive states and as an adjunct treatment during cardiac arrest. It can be found under the brand name Levophed. Precursor of epinephrine that is secreted by the adrenal medulla and is a widespread central and autonomic neurotransmitter. Norepinephrine is the principal transmitter of most postganglionic sympathetic fibers and of the diffuse projection system in the brain arising from the locus ceruleus. It is also found in plants and is used pharmacologically as a sympathomimetic. Noradrenaline acts on both alpha-1 and alpha-2 adrenergic receptors to cause vasoconstriction. Its effect in-vitro is often limited to the increasing of blood pressure through antagonising alpha-1 and alpha-2 receptors and causing a resultant increase in systemic vascular resistance. Norepinephrine functions as a peripheral vasoconstrictor by acting on alpha-adrenergic receptors. It is also an inotropic stimulator of the heart and dilator of coronary arteries as a result of its activity at the beta-adrenergic receptors. Norepinephrine binds to the beta-2 adrenergic receptor, the G protein signalling cascade begins. The alpha and beta/gamma subunits of the G protein separate and GDP is replaced with GTP on the alpha subunit. This alpha subunit then activates adenylyl cyclase which converts ATP to cAMP. cAMP then activates protein kinase A (PKA) which in turn phosphorylates targets and inhibits MLCK through decreased calcium levels causing muscle relaxation. PKA can phosphorylate certain Gq-coupled receptors as well as phospholipase C (PLC) and thereby inhibit G protein-coupled receptor (GPCR) -PLC-mediated phosphoinositide (PI) generation, and thus calcium flux. PKA phosphorylates the inositol 1,4,5-trisphosphate (IP3) receptor to reduce its affinity for IP3 and further limit calcium mobilization. PKA phosphorylates myosin light chain kinase (MLCK) and decreases its affinity to calcium calmodulin, thus reducing activity and myosin light chain (MLC) phosphorylation. PKA also phosphorylates KCa++ channels in ASM, increasing their open-state probability (and therefore K+ efflux) and promoting hyperpolarization. Since myosine light chain kinase is not activated, Serine/threonine-protein phosphatase continues to dephosphorylate myosin LC-P, and more cannot be synthesized so myosin remains unbound from actin causing muscle relaxation. This smooth muscle relaxation dilates the coronary arteries.

References
PMID 29126136, PMID 27713285, PMID 16387578, PMID 3417683, PMID 3357795, PMID 2789520, PMID 10198165, PMID 8575746, PMID 9160829, PMID 2843813, PMID 14702039